Selenocompound metabolism - Sodalis endosymbiont of Henestaris halophilus
KEGG pathway seny00450
Organism: Sodalis endosymbiont of Henestaris halophilus (Prokaryotes > Bacteria > Enterobacteria > Sodalis)
Genes are placed on KEGG's reference pathway by orthology. The organism may not use every step.
Only part of this genome's gene assignments is listed here.
Class: Metabolism > Metabolism of other amino acids

[Reactions]
L-Selenocysteine => L-Alanine + Hydrogen selenide. L-Selenocysteine + Reduced acceptor <=> Hydrogen selenide + L-Alanine + Acceptor (R03599, EC 4.4.1.16). Catalysed by cysteine desulfurase / selenocysteine lyase: sufS (HBA_0558).
L-Selenomethionine => Selenomethionyl-tRNA(Met). ATP + L-Selenomethionine + tRNA(Met) <=> AMP + Diphosphate + Selenomethionyl-tRNA(Met) (R04773, EC 6.1.1.10). Catalysed by methionyl-tRNA synthetase: metG (HBA_0747).
Selenite => Hydrogen selenide. Hydrogen selenide + 3 NADP+ + 3 H2O <=> Selenite + 3 NADPH + 5 H+ (R03596, EC 1.8.1.9). Catalysed by thioredoxin reductase (NADPH): trxB (HBA_0933).
Methylselenic acid => Methaneselenol. 2 NADPH + 2 H+ + Methylselenic acid <=> 2 NADP+ + 2 H2O + Methaneselenol (R09372, EC 1.8.1.9). Catalysed by thioredoxin reductase (NADPH): trxB.
